# Endocytosis - Malassezia japonica
KEGG pathway mjp04144
Organism: Malassezia japonica (Eukaryotes > Fungi > Basidiomycetes > Malasseziomycetes)
The steps and any description are KEGG's general ones. This genome's genes are matched to them by orthology.
Only part of this genome's gene assignments is listed here.
Class: Cellular Processes > Transport and catabolism

## Genes
  HSS1 (85226592): heat shock 70kDa protein 1/6/8 [K03283]
  SSB1 (85227648): heat shock 70kDa protein 1/6/8 [K03283]
  CDC42 (85223924): cell division control protein 42 [K04393]
  RHO1 (85225156): Ras homolog gene family, member A [K04513]
  arc1 (85225125): actin related protein 2/3 complex, subunit 1A/1B [K05757]
  YPT52 (85225799): Ras-related protein Rab-5B [K07888]
  GTP14 (85226368): Ras-related protein Rab-7A [K07897; EC 3.6.5.2]
  SEC4 (85226356): Ras-related protein Rab-8A [K07901]
  MJAP1_003055 (85226706): Ras-related protein Rab-11A [K07904]
  ARF6 (85224693): ADP-ribosylation factor 6 [K07941]
  MJAP1_001721 (85225370): charged multivesicular body protein 1 [K12197]
  vps26 (85226152): vacuolar protein sorting-associated protein 26A/B [K18466]
  vps35 (85224832): vacuolar protein sorting-associated protein 35 [K18468]
  ARP3 (85225545): actin-related protein 3 [K18584]
